Organism: Natronolimnobius baerhuensis. Proteins placed by automatic annotation (unreviewed entries).

Sub-pathway: L-lysine from L-alpha-aminoadipate (Thermus route)
Step 2 of 5: [amino-group carrier protein]-L-2-aminoadipate 6-kinase (EC 2.7.2.17); [amino-group carrier protein]-L-glutamate 6-kinase (EC 2.7.2.19). Genes: lysZ (B2G88_13960, A0A202E6K0)
  [amino-group carrier protein]-C-terminal-N-(1,4-dicarboxybutan-1-yl)-L-glutamine + ATP = [amino-group carrier protein]-C-terminal-N-(1-carboxy-5-phosphooxy-5-oxopentan-1-yl)-L-glutamine + ADP [RHEA:41944]
  [amino-group carrier protein]-C-terminal-gamma-(L-glutamyl)-L-glutamate + ATP = [amino-group carrier protein]-C-terminal-gamma-(5-phospho-L-glutamyl)-L-glutamate + ADP [RHEA:52632]
Step 3 of 5: [amino-group carrier protein]-6-phospho-L-2-aminoadipate reductase (EC 1.2.1.103); [amino-group carrier protein]-5-phospho-L-glutamate reductase (EC 1.2.1.106). Genes: lysY (B2G88_13965, A0A202E5L3)
  [amino-group carrier protein]-C-terminal-N-(1-carboxy-5-oxopentan-1-yl)-L-glutamine + phosphate + NADP(+) = [amino-group carrier protein]-C-terminal-N-(1-carboxy-5-phosphooxy-5-oxopentan-1-yl)-L-glutamine + NADPH + H(+) [RHEA:41948]
  [amino-group carrier protein]-C-terminal-gamma-(L-glutamyl-5-semialdehyde)-L-glutamate + phosphate + NADP(+) = [amino-group carrier protein]-C-terminal-gamma-(5-phospho-L-glutamyl)-L-glutamate + NADPH + H(+) [RHEA:52668]
Step 5 of 5: [amino group carrier protein]-lysine hydrolase (EC 3.5.1.130); [amino group carrier protein]-ornithine hydrolase (EC 3.5.1.132). Genes: lysK (B2G88_13950, A0A202E5T5)
  [amino-group carrier protein]-C-terminal-gamma-(L-lysyl)-L-glutamate + H2O = [amino-group carrier protein]-C-terminal-L-glutamate + L-lysine [RHEA:48684]
  [amino-group carrier protein]-C-terminal-gamma-(L-ornithyl)-L-glutamate + H2O = [amino-group carrier protein]-C-terminal-L-glutamate + L-ornithine [RHEA:52676]

Pathway: L-lysine biosynthesis via AAA pathway (amino-acid biosynthesis) in Natronolimnobius baerhuensis.
